Organism: Anas zonorhyncha. Proteins placed by automatic annotation (unreviewed entries).

Member: tRNA 4-demethylwyosine synthase (AdoMet-dependent) (EC 4.1.3.44). Genes: ENSAZOG00000014381.1 (A0A8B9VDN0)
  N(1)-methylguanosine(37) in tRNA(Phe) + pyruvate + S-adenosyl-L-methionine = 4-demethylwyosine(37) in tRNA(Phe) + 5'-deoxyadenosine + L-methionine + CO2 + H2O [RHEA:36347]
Member: tRNA(Phe) 7-[(3-amino-3-carboxypropyl)-4-demethylwyosine(37)-N(4)]-methyltransferase (EC 2.1.1.282). Genes: ENSAZOG00000006454.1 (A0A8B9UIH7)
  4-demethyl-7-[(3S)-3-amino-3-carboxypropyl]wyosine(37) in tRNA(Phe) + S-adenosyl-L-methionine = 7-[(3S)-3-amino-3-carboxypropyl]wyosine(37) in tRNA(Phe) + S-adenosyl-L-homocysteine + H(+) [RHEA:36635]
Member: tRNA(Phe) [7-(3-amino-3-carboxypropyl)wyosine(37)-O]-methyltransferase (EC 2.1.1.290); tRNA(Phe) {7-[3-amino-3-(methoxycarbonyl)propyl]wyosine(37)-N}-methoxycarbonyltransferase (EC 2.3.1.231). Genes: ENSAZOG00000012880.1 (A0A8B9ZWG0)
  7-[(3S)-3-amino-3-carboxypropyl]wyosine(37) in tRNA(Phe) + S-adenosyl-L-methionine = 7-[(3S)-(3-amino-3-methoxycarbonyl)propyl]wyosine(37) in tRNA(Phe) + S-adenosyl-L-homocysteine [RHEA:36903]
  7-[(3S)-(3-amino-3-methoxycarbonyl)propyl]wyosine(37) in tRNA(Phe) + S-adenosyl-L-methionine + CO2 = wybutosine(37) in tRNA(Phe) + S-adenosyl-L-homocysteine + 2 H(+) [RHEA:37119]

Pathway: wybutosine-tRNA(Phe) biosynthesis (trna modification) in Anas zonorhyncha.
